One subsystem of EMBL GEMs bacterium A52C2, a genome-scale metabolic model of bacterium A52C2: 35 reactions and 32 genes.
The model file names no subsystems; reactions are grouped by the subsystem or pathway that their identifiers have in BiGG, VMH, KEGG or MetaCyc, so a group may be only a fragment of its pathway.

- Arsenate + 2 Reduced glutathione -> Arsenite + Oxidized glutathione + H2O in the cytosol. Arsenate reductase (EC 1.20.4.1), no gene assigned.
- Calcium [cytosol] + Sodium [periplasm] <-> Sodium [cytosol] + Calcium [periplasm]. Calcium / sodium antiporter (1:1), no gene assigned.
- H+ [cytosol] + 2 Chloride [periplasm] -> 2 Chloride [cytosol] + H+ [periplasm]. Chloride transport out via proton antiport (2:1) (periplasm), encoded by WP_092494970.1.
- 4 Cu+ + 4 H+ + O2 -> 4 Cu2+ + 2 H2O in the periplasm. Cuprous Oxidase (Cu+1) (EC 1.16.3), encoded by WP_092497949.1.
- Cu2+ [periplasm] -> Cu2+ [cytosol]. Copper transport in via permease (no H+), no gene assigned.
- ATP [cytosol] + Cu2+ [cytosol] + H2O [cytosol] -> ADP [cytosol] + H+ [cytosol] + Phosphate [cytosol] + Cu2+ [periplasm]. Copper (Cu+2) ABC transporter (periplasm) (EC 3.6.3.4), encoded by WP_092497285.1.
- Reduced FMN + Methanesulfonate + O2 -> Formaldehyde + FMN + H+ + H2O + Sulfite in the cytosol. FMNH2-dependent monooxygenase (methanesulfonate) (EC 1.14.14.5), no gene assigned.
- ATP [cytosol] + H2O [cytosol] + Fe-enterobactin [periplasm] -> ADP [cytosol] + Fe-enterobactin [cytosol] + H+ [cytosol] + Phosphate [cytosol]. Fe-enterobactin transport via ABC system (periplasm) (EC 3.6.3.34), no gene assigned.
- 2 Fe-enterobactin + Reduced FMN -> 2 Enterochelin + 2 Fe2+ + FMN + 2 H+ in the cytosol. Fe-enterobactin reduction (Fe(III)-unloading), no gene assigned.
- Fe2+ [cytosol] + H+ [periplasm] -> H+ [cytosol] + Fe2+ [periplasm]. Iron (Fe+2) transport out via proton antiport (periplasm), encoded by WP_092494805.1.
- ATP [cytosol] + H2O [cytosol] + Fe2+ [periplasm] -> ADP [cytosol] + Fe2+ [cytosol] + H+ [cytosol] + Phosphate [cytosol]. Iron (II) transport via ABC system (periplasm), encoded by WP_092498379.1.
- 4 Fe2+ + 4 H+ + O2 -> 4 Fe3+ + 2 H2O in the periplasm. Ferroxidase (EC 1.16.3.1), encoded by WP_092497949.1.
- Enterochelin [periplasm] + H+ [periplasm] -> H+ [cytosol] + Enterochelin [extracellular space]. Enterochelin transport (secretion periplasm), encoded by WP_092496850.1 or WP_092497279.1.
- Magnesium [periplasm] -> Magnesium [cytosol]. Magnesium (+2) transport in via diffusion, encoded by WP_092496906.1.
- ATP [cytosol] + H2O [cytosol] + Magnesium [periplasm] -> ADP [cytosol] + H+ [cytosol] + Magnesium [cytosol] + Phosphate [cytosol]. Magnesium (Mg+2) ABC transporter (ubtake, periplasm) (EC 3.6.3.2), encoded by WP_092495383.1.
- Mn2+ [cytosol] + H+ [periplasm] -> H+ [cytosol] + Mn2+ [periplasm]. Manganese (Mn+2) transport out via proton antiport (periplasm), encoded by WP_092494805.1 or WP_092499054.1.
- ATP [cytosol] + H2O [cytosol] + Molybdate [periplasm] -> ADP [cytosol] + H+ [cytosol] + Molybdate [cytosol] + Phosphate [cytosol]. Molybdate transport via ABC system (periplasm) (EC 3.6.3.29), encoded by (WP_092497457.1 and WP_092497459.1 and WP_092497627.1) or (WP_092499069.1 and WP_092499071.1 and WP_092499073.1) or (WP_092497122.1 and WP_092497457.1 and WP_092497459.1 and WP_092497627.1) or (WP_092497457.1 and WP_092497459.1 and WP_092497461.1 and WP_092497627.1).
- Sodium [cytosol] + H+ [periplasm] -> H+ [cytosol] + Sodium [periplasm]. Sodium transport out via proton antiport (cytoplasm to periplasm), encoded by WP_092494967.1 or WP_092495938.1 or WP_092496007.1 or WP_092496352.1.
- Ammonium [periplasm] <-> Ammonium [cytosol]. Ammonia reversible transport (periplasm), encoded by WP_092496280.1 (can also be spontaneous).
- H+ [periplasm] + Nitrite [periplasm] <-> H+ [cytosol] + Nitrite [cytosol]. Nitrite transport in via proton symport, reversible (periplasm), encoded by WP_092495969.1.
- O2 [periplasm] <-> O2 [cytosol]. O2 transport via diffusion (periplasm), spontaneous (no gene).
- H+ [periplasm] + Phosphate [periplasm] <-> H+ [cytosol] + Phosphate [cytosol]. Phosphate reversible transport via symport (periplasm), encoded by WP_092498929.1.
- ATP [cytosol] + H2O [cytosol] + Phosphate [periplasm] -> ADP [cytosol] + H+ [cytosol] + 2 Phosphate [cytosol]. Phosphate transport via ABC system (uptake, periplasm) (EC 3.6.3.27), encoded by WP_092494677.1 and WP_092494678.1 and WP_092494679.1 and WP_092497279.1.
- ATP [cytosol] + H2O [cytosol] + Sulfate [periplasm] -> ADP [cytosol] + H+ [cytosol] + Phosphate [cytosol] + Sulfate [cytosol]. Sulfate transport via ABC system (periplasm) (EC 3.6.3.25), encoded by (WP_092497457.1 and WP_092497459.1 and WP_092497627.1) or (WP_092499069.1 and WP_092499071.1 and WP_092499073.1) or (WP_092497122.1 and WP_092497457.1 and WP_092497459.1 and WP_092497627.1) or (WP_092497457.1 and WP_092497459.1 and WP_092497461.1 and WP_092497627.1).
- ATP [cytosol] + H2O [cytosol] + Thiosulfate [periplasm] -> ADP [cytosol] + H+ [cytosol] + Phosphate [cytosol] + Thiosulfate [cytosol]. Thiosulfate transport via ABC system (periplasm) (EC 3.6.3.25), encoded by (WP_092497457.1 and WP_092497459.1 and WP_092497627.1) or (WP_092497122.1 and WP_092497457.1 and WP_092497459.1 and WP_092497627.1) or (WP_092497457.1 and WP_092497459.1 and WP_092497461.1 and WP_092497627.1).
- Cadmium [cytosol] + H+ [periplasm] -> H+ [cytosol] + Cadmium [periplasm]. Cadmium (Cd+2) transport out via proton antiport (periplasm), encoded by WP_092494805.1 or WP_092499054.1.
- Cadmium [periplasm] -> Cadmium [cytosol]. Cadmium (+2) transport in via permease (no H+), no gene assigned.
- Co2+ [cytosol] + H+ [periplasm] -> H+ [cytosol] + Co2+ [periplasm]. Cobalt (Co+2) transport out via proton antiport (periplasm), encoded by WP_092494805.1 or WP_092499054.1.
- Co2+ [periplasm] -> Co2+ [cytosol]. Cobalt transport in via permease (no H+), encoded by WP_092496906.1.
- H+ [periplasm] + Potassium [periplasm] -> H+ [cytosol] + Potassium [cytosol]. Potassium transport in via proton symport (periplasm), encoded by WP_092495113.1 or WP_092495369.1.
- Potassium [cytosol] + H+ [periplasm] -> H+ [cytosol] + Potassium [periplasm]. Potassium transport out via proton antiport (periplasm), encoded by WP_092494719.1 or WP_092495221.1 or WP_092495938.1.
- Nickel [cytosol] + H+ [periplasm] -> H+ [cytosol] + Nickel [periplasm]. Nickle (Ni+2) transport out via proton antiport (periplasm), encoded by WP_092494805.1 or WP_092499054.1.
- Nickel [periplasm] -> Nickel [cytosol]. Nickel (+2) transport in via permease (no H+), encoded by WP_092496906.1.
- Zinc [cytosol] + H+ [periplasm] -> H+ [cytosol] + Zinc [periplasm]. Zinc (Zn+2) transport out via proton antiport (periplasm), encoded by WP_092494805.1 or WP_092499054.1.
- Zinc [periplasm] -> Zinc [cytosol]. Zinc transport in via permease (no H+), no gene assigned.

Genes: WP_092494805.1, WP_092499054.1, WP_092494970.1, WP_092496906.1, WP_092497949.1, WP_092497285.1, WP_092498379.1, WP_092496850.1, WP_092497279.1, WP_092495113.1, WP_092495369.1, WP_092494719.1, WP_092495221.1, WP_092495938.1, WP_092495383.1, WP_092497457.1, WP_092497459.1, WP_092497627.1, WP_092499069.1, WP_092499071.1, WP_092499073.1, WP_092497122.1, WP_092497461.1, WP_092494967.1, WP_092496007.1, WP_092496352.1, WP_092496280.1, WP_092495969.1, WP_092498929.1, WP_092494677.1, WP_092494678.1, WP_092494679.1

Subsystem: Inorganic Ion Transport and Metabolism